Organism: Hasllibacter halocynthiae. Proteins placed by automatic annotation (unreviewed entries).

Sub-pathway: D-alanine from L-alanine
Step 1 of 1: alanine racemase (EC 5.1.1.1). Genes: BCF33_0944 (A0A2T0X8Q4)
  L-alanine = D-alanine [RHEA:20249]

Pathway: D-alanine biosynthesis (amino-acid biosynthesis) in Hasllibacter halocynthiae.
